Organism: Thermomonas brevis. Proteins placed by automatic annotation (unreviewed entries).

Member: phosphoenolpyruvate carboxykinase (GTP) (EC 4.1.1.32). Genes: pckG (H9L17_05350, A0A7G9QW40)
  oxaloacetate + GTP = phosphoenolpyruvate + GDP + CO2 [RHEA:10388]
Member: pyruvate, water dikinase (EC 2.7.9.2). Genes: ppsA (H9L17_01185, A0A7G9QTZ8)
  pyruvate + ATP + H2O = phosphoenolpyruvate + AMP + phosphate + 2 H(+) [RHEA:11364]
Member: glucose-6-phosphate isomerase (EC 5.3.1.9). Genes: pgi (H9L17_02750, A0A7G9QUS6)
  alpha-D-glucose 6-phosphate = beta-D-fructose 6-phosphate [RHEA:11816]
Member: triose-phosphate isomerase (EC 5.3.1.1). Genes: tpiA (H9L17_03395, A0A7G9QV35)
  D-glyceraldehyde 3-phosphate = dihydroxyacetone phosphate [RHEA:18585]

Pathway: gluconeogenesis (carbohydrate biosynthesis) in Thermomonas brevis.
